# Amino acid metabolism > degradation > aromatic amino acid > tyrosine

Organism: Arabidopsis thaliana
Source: MapMan bin assignment (Mercator4 X4, Ensembl Plants 39)

Amino acid metabolism > degradation > aromatic amino acid > tyrosine > homogentisate dioxygenase (1):
HGO

Amino acid metabolism > degradation > aromatic amino acid > tyrosine > maleylacetoacetate isomerase (2):
- GSTZ1 (glutathione S-transferase zeta 1)
- GSTZ2 (glutathione S-transferase (class zeta) 2)

Identifier: 4.2.8.3
Parent bin: Amino acid metabolism > degradation > aromatic amino acid
Child terms with annotated genes: Amino acid metabolism > degradation > aromatic amino acid > tyrosine > homogentisate dioxygenase (1); Amino acid metabolism > degradation > aromatic amino acid > tyrosine > maleylacetoacetate isomerase (2)
